Lysine biosynthesis in Thermoplasma volcanium GSS1

Genome GCF_000011185.1 (Thermoplasmatota); 5 of 12 orthologous groups present.

- DapA, 4-hydroxy-tetrahydrodipicolinate synthase (COG0329; EC 4.3.3.7): TVG_RS03510 (WP_010916927.1, 288 aa), TVG_RS06580 (WP_010917486.1, 289 aa)
  L-aspartate 4-semialdehyde + pyruvate = (2S,4S)-4-hydroxy-2,3,4,5-tetrahydrodipicolinate + H2O + H(+)
- AbgB, N-acetyldiaminopimelate deacetylase (COG1473; EC 3.5.1.47): TVG_RS03995 (WP_010916998.1, 396 aa), TVG_RS07265 (WP_156769125.1, 379 aa)
  N-acetyl-(2S,6S)-2,6-diaminopimelate + H2O = (2S,6S)-2,6-diaminopimelate + acetate
- LysA, Diaminopimelate decarboxylase (COG0019; EC 4.1.1.20): TVG_RS04335 (WP_010917064.1, 409 aa)
  meso-2,6-diaminopimelate + H(+) = L-lysine + CO2
- ARO8, 2-aminoadipate aminotransferase (COG1167; EC 2.6.1.39): TVG_RS02095 (WP_010916660.1, 402 aa)
  L-2-aminoadipate + 2-oxoglutarate = 2-oxoadipate + L-glutamate
- Saccharopine reductase, EC 1.5.1.10 (COG1748): TVG_RS06800 (WP_010917529.1, 373 aa)
Not found in this genome: MetL1 (COG0527), Asd (COG0136), DapB (COG0289), DapD (COG2171), DapF (COG0253), LysX (COG0189), Lys2b (COG3320)
